A KEGG organism pathway
Organism: Marinomonas sp. MWYL1 (Prokaryotes > Bacteria > other Gammaproteobacteria > Marinomonas)
The steps and any description are KEGG's general ones. This genome's genes are matched to them by orthology.

[Reaction sequence 1]
1) Catechol => cis,cis-Muconate. Catechol + Oxygen <=> cis,cis-Muconate (R00817, EC 1.13.11.1). Catalysed by catechol 1,2-dioxygenase: Mmwyl1_3040.
2) cis,cis-Muconate <=> (S)-5-Oxo-2,5-dihydrofuran-2-acetate (R06989, EC 5.5.1.1). Catalysed by muconate cycloisomerase: Mmwyl1_3042.
3) (S)-5-Oxo-2,5-dihydrofuran-2-acetate <=> 2-Oxo-2,3-dihydrofuran-5-acetate (R06990, EC 5.3.3.4). Catalysed by muconolactone D-isomerase: Mmwyl1_3041.
4) 2-Oxo-2,3-dihydrofuran-5-acetate => 3-Oxoadipate. 2-Oxo-2,3-dihydrofuran-5-acetate + H2O <=> 3-Oxoadipate (R02991, EC 3.1.1.24). Catalysed by 3-oxoadipate enol-lactonase: Mmwyl1_3049.

[Further reactions]
  4-Hydroxy-2-oxopentanoate => Acetaldehyde + Pyruvate. Acetaldehyde + Pyruvate <=> 4-Hydroxy-2-oxopentanoate (R00750, EC 4.1.3.39). Catalysed by 4-hydroxy-2-oxovalerate/4-hydroxy-2-oxohexanoate aldolase: Mmwyl1_3801.
  Acetaldehyde <=> Acetyl-CoA. Acetaldehyde + CoA + NAD+ <=> Acetyl-CoA + NADH + H+ (R00228, EC 1.2.1.10). Catalysed by acetaldehyde/propanal dehydrogenase: Mmwyl1_3802.
  2-Maleylacetate => 3-Oxoadipate. 3-Oxoadipate + NAD+ <=> 2-Maleylacetate + NADH + H+ (R02988, EC 1.3.1.32). Catalysed by maleylacetate reductase: Mmwyl1_1418.
  3-Oxoadipyl-CoA => Succinyl-CoA + Acetyl-CoA. Succinyl-CoA + Acetyl-CoA <=> CoA + 3-Oxoadipyl-CoA (R00829, EC 2.3.1.16, 2.3.1.174). Catalysed by acetyl-CoA acyltransferase: Mmwyl1_1579; 3-oxoadipyl-CoA thiolase: Mmwyl1_3048, Mmwyl1_3097.
  2-Maleylacetate => 3-Oxoadipate. 3-Oxoadipate + NADP+ <=> 2-Maleylacetate + NADPH + H+ (R02989, EC 1.3.1.32). Catalysed by maleylacetate reductase: Mmwyl1_1418.
  2-Carboxy-2,5-dihydro-5-oxofuran-2-acetate <=> 2-Oxo-2,3-dihydrofuran-5-acetate. 2-Carboxy-2,5-dihydro-5-oxofuran-2-acetate <=> 2-Oxo-2,3-dihydrofuran-5-acetate + CO2 (R03470, EC 4.1.1.44). Catalysed by 4-carboxymuconolactone decarboxylase: Mmwyl1_1479, Mmwyl1_2482.
  3,4-Dihydroxybenzoate => 4-Carboxy-2-hydroxymuconate semialdehyde. 3,4-Dihydroxybenzoate + Oxygen <=> 4-Carboxy-2-hydroxymuconate semialdehyde (R01632, EC 1.13.11.8). Catalysed by protocatechuate 4,5-dioxygenase, alpha chain: Mmwyl1_0508, Mmwyl1_3921, Mmwyl1_3939; protocatechuate 4,5-dioxygenase, beta chain: Mmwyl1_0509, Mmwyl1_3920, Mmwyl1_3938.
  Parapyruvate => Pyruvate. Parapyruvate <=> 2 Pyruvate (R00008, EC 4.1.3.17). Catalysed by 4-hydroxy-4-methyl-2-oxoglutarate aldolase: Mmwyl1_3942.
  4-Hydroxybenzoate <=> 3,4-Dihydroxybenzoate. 4-Hydroxybenzoate + Oxygen + NADPH + H+ <=> 3,4-Dihydroxybenzoate + NADP+ + H2O (R01298, EC 1.14.13.2). Catalysed by p-hydroxybenzoate 3-monooxygenase: Mmwyl1_0707.
  4-Hydroxybenzoyl-CoA => 4-Hydroxybenzoate. 4-Hydroxybenzoyl-CoA + H2O <=> 4-Hydroxybenzoate + CoA (R01301, EC 3.1.2.23). Catalysed by 4-hydroxybenzoyl-CoA thioesterase: Mmwyl1_3016.
  3-Hydroxypimeloyl-CoA => 3-Oxopimeloyl-CoA. 3-Hydroxypimeloyl-CoA + NAD+ <=> 3-Oxopimeloyl-CoA + NADH + H+ (R05305, EC 1.1.1.35). Catalysed by 3-hydroxyacyl-CoA dehydrogenase / enoyl-CoA hydratase / 3-hydroxybutyryl-CoA epimerase / enoyl-CoA isomerase: Mmwyl1_1578.
  3-Oxopimeloyl-CoA => Glutaryl-CoA. 3-Oxopimeloyl-CoA + CoA <=> Glutaryl-CoA + Acetyl-CoA (R05586, EC 2.3.1.16). Catalysed by acetyl-CoA acyltransferase: Mmwyl1_1579.
  Crotonoyl-CoA => (S)-3-Hydroxybutanoyl-CoA. (S)-3-Hydroxybutanoyl-CoA <=> Crotonoyl-CoA + H2O (R03026, EC 4.2.1.17). Catalysed by enoyl-CoA hydratase: Mmwyl1_3101; 3-hydroxyacyl-CoA dehydrogenase / enoyl-CoA hydratase / 3-hydroxybutyryl-CoA epimerase / enoyl-CoA isomerase: Mmwyl1_1578.
  (S)-3-Hydroxybutanoyl-CoA => Acetoacetyl-CoA. (S)-3-Hydroxybutanoyl-CoA + NADP+ <=> Acetoacetyl-CoA + NADPH + H+ (R01976, EC 1.1.1.157). Catalysed by 3-hydroxybutyryl-CoA dehydrogenase: Mmwyl1_3099.
  Acetoacetyl-CoA => Acetyl-CoA. 2 Acetyl-CoA <=> CoA + Acetoacetyl-CoA (R00238, EC 2.3.1.16, 2.3.1.9). Catalysed by acetyl-CoA C-acetyltransferase: Mmwyl1_3053, Mmwyl1_4182; acetyl-CoA acyltransferase: Mmwyl1_1579.
  Glutaconyl-1-CoA => Crotonoyl-CoA. Glutaconyl-1-CoA <=> Crotonoyl-CoA + CO2 (R03028, EC 1.3.8.6, 7.2.4.5). Catalysed by carboxybiotin decarboxylase: Mmwyl1_3622.
  2-Hydroxy-2-hydropyrone-4,6-dicarboxylate => 2-Pyrone-4,6-dicarboxylate. 2-Hydroxy-2-hydropyrone-4,6-dicarboxylate + NAD+ <=> 2-Pyrone-4,6-dicarboxylate + NADH + H+ (R04278, EC 1.1.1.312). Catalysed by 2-hydroxy-4-carboxymuconate semialdehyde hemiacetal dehydrogenase: Mmwyl1_3923.
  2-Pyrone-4,6-dicarboxylate => (1E)-4-Oxobut-1-ene-1,2,4-tricarboxylate. 2-Pyrone-4,6-dicarboxylate + H2O <=> (1E)-4-Oxobut-1-ene-1,2,4-tricarboxylate (R04277, EC 3.1.1.57). Catalysed by 2-pyrone-4,6-dicarboxylate lactonase: Mmwyl1_3940.
  (1E)-4-Oxobut-1-ene-1,2,4-tricarboxylate => 4-Carboxy-4-hydroxy-2-oxoadipate. 4-Carboxy-4-hydroxy-2-oxoadipate <=> (1E)-4-Oxobut-1-ene-1,2,4-tricarboxylate + H2O (R04478, EC 4.2.1.83). Catalysed by 4-oxalmesaconate hydratase: Mmwyl1_3943.
  4-Carboxy-4-hydroxy-2-oxoadipate <=> Oxaloacetate + Pyruvate (R00350, EC 4.1.3.17). Catalysed by 4-hydroxy-4-methyl-2-oxoglutarate aldolase: Mmwyl1_3942.
  (1E)-4-Oxobut-1-ene-1,2,4-tricarboxylate <=> (1E,3E)-4-Hydroxybuta-1,3-diene-1,2,4-tricarboxylate (R07839, EC 5.3.2.8). Catalysed by 4-oxalomesaconate tautomerase: Mmwyl1_3941.
  2-Hydroxy-2-hydropyrone-4,6-dicarboxylate => 2-Pyrone-4,6-dicarboxylate. 2-Hydroxy-2-hydropyrone-4,6-dicarboxylate + NADP+ <=> 2-Pyrone-4,6-dicarboxylate + NADPH + H+ (R04279, EC 1.1.1.312). Catalysed by 2-hydroxy-4-carboxymuconate semialdehyde hemiacetal dehydrogenase: Mmwyl1_3923.

[Compounds on the reference map, across all species]
Pyruvate; Acetyl-CoA; Oxaloacetate; Acetaldehyde; Catechol; Succinyl-CoA; Phenol; 4-Hydroxybenzoate; Benzoate; 2,3-Dihydroxybenzoate; 3,4-Dihydroxybenzoate; Acetoacetyl-CoA; Benzoyl-CoA; Glutaryl-CoA; Hydroquinone; 3-Hydroxybenzoate; 2-Hydroxy-2,4-pentadienoate; 2,5-Dihydroxybenzoate; 2-Hydroxymuconate semialdehyde; 3-Oxoadipate; Crotonoyl-CoA; Pimeloyl-CoA; (S)-3-Hydroxybutanoyl-CoA; 3-Carboxy-cis,cis-muconate; 2-Carboxy-2,5-dihydro-5-oxofuran-2-acetate; Benzene; Resorcinol; 2-Maleylacetate; 3-Oxoadipyl-CoA; Glutaconyl-1-CoA; cis,cis-Muconate; 2-Hydroxymuconate; 4-Methoxybenzoate; Benzene-1,2,4-triol; 4-Hydroxybenzoyl-CoA; gamma-Oxalocrotonate; 2-Oxo-2,3-dihydrofuran-5-acetate; 4-Hydroxy-2-oxopentanoate; 2-Pyrone-4,6-dicarboxylate; 3-Hydroxy-cis,cis-muconate; 4-Oxocyclohexanecarboxylate; cis-1,2-Dihydrobenzene-1,2-diol; 4-Carboxy-4-hydroxy-2-oxoadipate; (1E,3E)-4-Hydroxybuta-1,3-diene-1,2,4-tricarboxylate; trans-4-Hydroxycyclohexanecarboxylate; (1E)-4-Oxobut-1-ene-1,2,4-tricarboxylate; 3-Carboxy-2-hydroxymuconate semialdehyde; 4-Carboxy-2-hydroxymuconate semialdehyde; 3-Carboxy-2,5-dihydro-5-oxofuran-2-acetate; 2-Hydroxy-2-hydropyrone-4,6-dicarboxylate; Parapyruvate; 4-Methylene-2-oxoglutarate; (1R,6S)-1,6-Dihydroxycyclohexa-2,4-diene-1-carboxylate; Cyclohexa-1,5-diene-1-carbonyl-CoA; 2-Aminobenzenesulfonate; 3-Sulfocatechol; 3-Hydroxypimeloyl-CoA; 3-Oxopimeloyl-CoA; 6-Carboxyhex-2-enoyl-CoA; 6-Hydroxycyclohex-1-ene-1-carbonyl-CoA; Cyclohexa-2,5-diene-1-carbonyl-CoA; Cyclohexa-1,4-diene-1-carbonyl-CoA; Cyclohex-1-ene-1-carbonyl-CoA; 2-Hydroxycyclohexane-1-carbonyl-CoA; 2-Oxocyclohexane-1-carbonyl-CoA; 6-Oxocyclohex-1-ene-1-carbonyl-CoA; Cyclohexane-1-carboxylate; Cyclohexane-1-carbonyl-CoA; 5-Carboxy-2-pentenoyl-CoA; (S)-5-Oxo-2,5-dihydrofuran-2-acetate; 3,4-Didehydroadipyl-CoA; 3,4-Didehydroadipyl-CoA semialdehyde; 2,3-Epoxy-2,3-dihydrobenzoyl-CoA; 2,6-Dihydroxybenzoate; cis-4-Hydroxycyclohexane-1-carboxylate; 4-Oxocyclohex-2-ene-1-carboxylate; 4-Oxocyclohex-2,5-dienecarboxylate

The pathway described above: Benzoate degradation - Marinomonas sp. MWYL1
KEGG pathway mmw00362
Class: Metabolism > Xenobiotics biodegradation and metabolism

[Modules complete in this genome]
  Catechol ortho-cleavage, catechol => 3-oxoadipate (M00568)

[Related pathways]
  Glycolysis / Gluconeogenesis; Citrate cycle (TCA cycle); Tyrosine metabolism; Phenylalanine metabolism; Chlorocyclohexane and chlorobenzene degradation; Aminobenzoate degradation; Folate biosynthesis
